# Enzyme classification > EC_4 lyases

Organism: Chlamydomonas reinhardtii
Source: MapMan bin assignment (PLAZA 5.0)

Enzyme classification > EC_4 lyases > EC_4.1 carbon-carbon lyase (3):
CHLRE_01g006950v5, CHLRE_02g093450v5, CHLRE_02g115650v5

Enzyme classification > EC_4 lyases > EC_4.2 carbon-oxygen lyase (1):
CHLRE_04g223800v5

Enzyme classification > EC_4 lyases > EC_4.3 carbon-nitrogen lyase (1):
CHLRE_12g549050v5

Enzyme classification > EC_4 lyases > EC_4.4 carbon-sulfur lyase (1):
- CHLRE_06g306400v5 (uncharacterized protein)

Identifier: 50.4
Parent bin: Enzyme classification
Child terms with annotated genes: Enzyme classification > EC_4 lyases > EC_4.1 carbon-carbon lyase (3); Enzyme classification > EC_4 lyases > EC_4.2 carbon-oxygen lyase (1); Enzyme classification > EC_4 lyases > EC_4.3 carbon-nitrogen lyase (1); Enzyme classification > EC_4 lyases > EC_4.4 carbon-sulfur lyase (1)
